Pathway: beta-Alanine metabolism - Zingiber officinale (ginger)
KEGG pathway zof00410
Organism: Zingiber officinale (ginger) (Eukaryotes > Plants > Monocots > Ginger family)
Projected from a reference pathway through KEGG orthologs, so not all of it need apply to this organism.
Class: Metabolism > Metabolism of other amino acids

Pyrimidine degradation, uracil => beta-alanine, thymine => 3-aminoisobutanoate (module M00046, complete in this genome)
(1) Uracil <=> 5,6-Dihydrouracil. 5,6-Dihydrouracil + NADP+ <=> Uracil + NADPH + H+ (R00978, EC 1.3.1.2). Catalysed by dihydropyrimidine dehydrogenase (NADP+): 122052057, 122056573.
(2) 5,6-Dihydrouracil <=> 3-Ureidopropionate. 5,6-Dihydrouracil + H2O <=> 3-Ureidopropionate (R02269, EC 3.5.2.2). Catalysed by dihydropyrimidinase: 121967773, 122053010.
(3) 3-Ureidopropionate <=> beta-Alanine. 3-Ureidopropionate + H2O <=> beta-Alanine + CO2 + Ammonia (R00905, EC 3.5.1.6). Catalysed by beta-ureidopropionase: 122041001, 122045510.
(4) New starting compound: Thymine => (R)-5,6-Dihydrothymine. (R)-5,6-Dihydrothymine + NADP+ <=> Thymine + NADPH + H+ (R01415, EC 1.3.1.2). Catalysed by dihydropyrimidine dehydrogenase (NADP+): 122052057, 122056573.
(5) (R)-5,6-Dihydrothymine => (R)-3-Ureidoisobutyrate. (R)-5,6-Dihydrothymine + H2O <=> (R)-3-Ureidoisobutyrate (R03055, EC 3.5.2.2). Catalysed by dihydropyrimidinase: 121967773, 122053010.
(6) (R)-3-Ureidoisobutyrate => (R)-3-Amino-2-methylpropanoate. (R)-3-Ureidoisobutyrate + H2O <=> (R)-3-Amino-2-methylpropanoate + CO2 + Ammonia (R04666, EC 3.5.1.6). Catalysed by beta-ureidopropionase: 122041001, 122045510.

Malonate semialdehyde pathway, propanoyl-CoA => acetyl-CoA (module M00013, partly present)
(1) Propanoyl-CoA <=> Propenoyl-CoA. Propanoyl-CoA + Oxygen <=> Propenoyl-CoA + Hydrogen peroxide (R12356, EC 1.3.3.6). Catalysed by acyl-CoA oxidase: 121971611, 121976040, 121981327, 121985202, 121988901, 121997845, 122001339, 122004281, 122009172, 122014752, 122051998, 122056519.
(2) Propenoyl-CoA <=> 3-Hydroxypropionyl-CoA. 3-Hydroxypropionyl-CoA <=> Propenoyl-CoA + H2O (R03045, EC 4.2.1.17). Catalysed by enoyl-CoA hydratase: 122047411.
(3) 3-Hydroxypropionyl-CoA <=> 3-Hydroxypropanoate. 3-Hydroxypropanoate + CoA <=> 3-Hydroxypropionyl-CoA + H2O (R03158, EC 3.1.2.4). Catalysed by 3-hydroxyisobutyryl-CoA hydrolase: 121969767, 121970065, 121971012, 121974892, 121975168, 121990360, 121990361, 121990364, 121990366, 121991723, 121992907, 121995021, 121995031, 121995616, 121996882, 121996883, 121996884, 121996885, 121996886, 121996904, 122001092, 122005379, 122008037, 122015064, 122020745, 122036468, 122052189.
(4) 3-Hydroxypropanoate <=> 3-Oxopropanoate. 3-Hydroxypropanoate + NAD+ <=> 3-Oxopropanoate + NADH + H+ (R01608, EC 1.1.1.59). Catalysed by 3-hydroxyisobutyrate/3-hydroxypropionate dehydrogenase: 121992046, 122039001.
(5) 3-Oxopropanoate => Acetyl-CoA. 3-Oxopropanoate + CoA + NAD+ <=> Acetyl-CoA + CO2 + NADH + H+ (R00705, EC 1.2.1.18, 1.2.1.27). Catalysed by malonate-semialdehyde dehydrogenase (acetylating) / methylmalonate-semialdehyde dehydrogenase: 122042558, 122047070. Alternatively: 3-Oxopropanoate + CoA + NADP+ <=> Acetyl-CoA + CO2 + NADPH + H+ (R00706, EC 1.2.1.18). Catalysed by malonate-semialdehyde dehydrogenase (acetylating) / methylmalonate-semialdehyde dehydrogenase: 122042558, 122047070.

Further reactions
* beta-Alanine => Pantothenate. ATP + (R)-Pantoate + beta-Alanine <=> AMP + Diphosphate + Pantothenate (R02473, EC 6.3.2.1). Catalysed by pantoate--beta-alanine ligase: 122001723, 122006015.
* L-Aspartate => beta-Alanine. L-Aspartate <=> beta-Alanine + CO2 (R00489, EC 4.1.1.15). Catalysed by glutamate decarboxylase: 121982199, 121986092, 122001370, 122005668, 122051796, 122056328.
* Malonyl-CoA => Acetyl-CoA. Malonyl-CoA <=> Acetyl-CoA + CO2 (R00233, EC 4.1.1.9). Catalysed by malonyl-CoA decarboxylase: 122002340, 122006597.
* Spermine => Spermidine + 3-Aminopropanal. Spermine + Oxygen + H2O <=> Spermidine + 3-Aminopropanal + Hydrogen peroxide (R09076, EC 1.5.3.16, 1.5.3.17). Catalysed by spermine oxidase: 122018555, 122022300; polyamine oxidase: 121981272, 121990692, 121994546; polyamine oxidase: 121969490, 121974620, 121989686, 121998634, 122034451.
* 3-Aminopropanal => beta-Alanine. 3-Aminopropanal + NAD+ + H2O <=> beta-Alanine + NADH + H+ (R00904, EC 1.2.1.3). Catalysed by aldehyde dehydrogenase (NAD+): 121967559, 121982356, 121986242, 122001027, 122005308, 122017739, 122027050, 122029435, 122040918, 122045429, 122049409, 122052791; aldehyde dehydrogenase family 7 member A1: 121988679, 121997609, 122041536, 122046049.
* Spermidine => 1,3-Diaminopropane + 4-Aminobutyraldehyde. Spermidine + Oxygen + H2O <=> 1,3-Diaminopropane + 4-Aminobutyraldehyde + Hydrogen peroxide (R01914, EC 1.5.3.14). Catalysed by polyamine oxidase: 121981272, 121990692, 121994546.
* 4-Aminobutyraldehyde => 4-Aminobutanoate. 4-Aminobutyraldehyde + NAD+ + H2O <=> 4-Aminobutanoate + NADH + H+ (R02549, EC 1.2.1.3). Catalysed by aldehyde dehydrogenase (NAD+): 121967559, 121982356, 121986242, 122001027, 122005308, 122017739, 122027050, 122029435, 122040918, 122045429, 122049409, 122052791; aldehyde dehydrogenase family 7 member A1: 121988679, 121997609, 122041536, 122046049.
* 1,3-Diaminopropane => 3-Aminopropanal. 1,3-Diaminopropane + Oxygen + H2O <=> 3-Aminopropanal + Ammonia + Hydrogen peroxide (R03139, EC 1.4.3.21). Catalysed by primary-amine oxidase: 121967587, 121984386, 122005554, 122014513, 122018916, 122022611, 122026437, 122028883, 122032765, 122033521, 122038341, 122046110.
* Spermidine => 3-Aminopropanal. Spermidine + Oxygen + H2O <=> Putrescine + 3-Aminopropanal + Hydrogen peroxide (R09077, EC 1.5.3.17). Catalysed by polyamine oxidase: 121969490, 121974620, 121989686, 121998634, 122034451.

Compounds on the reference map, across all species
Acetyl-CoA; L-Aspartate; Malonyl-CoA; beta-Alanine; Propanoyl-CoA; Uracil; L-Histidine; 3-Oxopropanoate; Spermidine; 4-Aminobutanoate; Malonate; Carnosine; 5,6-Dihydrouracil; 4-Aminobutyraldehyde; Spermine; Propynoate; Pantothenate; Propenoyl-CoA; 1,3-Diaminopropane; 3-Hydroxypropanoate; N-Acetyl-beta-alanine; beta-Alanyl-N(pi)-methyl-L-histidine; beta-Alanyl-CoA; 3-Ureidopropionate; D-4'-Phosphopantothenate; Quinolinate; beta-Alanyl-L-arginine; beta-Alanyl-L-lysine; 3-Aminopropanal; 3-Hydroxypropionyl-CoA; beta-Nitropropanoate; 3-Aminopropiononitrile

Modules complete in this genome
* Pyrimidine degradation, uracil => beta-alanine, thymine => 3-aminoisobutanoate (M00046)

Related pathways
* Fatty acid biosynthesis; Pyrimidine metabolism; Alanine, aspartate and glutamate metabolism; Arginine and proline metabolism; Cyanoamino acid metabolism; Propanoate metabolism; Pantothenate and CoA biosynthesis
